MapMan bin: Protein biosynthesis > organelle machinery > mitochondrial ribosome > large ribosomal subunit proteome > component mtRPL15
Species: Arabidopsis thaliana
Database: MapMan bin assignment (PLAZA 5.0)
Identifier: 17.7.1.1.14
Parent bin: Protein biosynthesis > organelle machinery > mitochondrial ribosome > large ribosomal subunit proteome

Genes assigned to this bin (1):
- AT5G64670 (Ribosomal protein L18e/L15 superfamily protein)
